Organism: Paracoccus thiocyanatus. Proteins placed by automatic annotation (unreviewed entries).

Sub-pathway: UDP from UMP (UMPK route)
Step 1 of 1: UMP kinase (EC 2.7.4.22). Genes: pyrH (DIE28_10265, A0A1N6VLD2)
  UMP + ATP = UDP + ADP [RHEA:24400]

Sub-pathway: CTP from UDP
Step 2 of 2: CTP synthase (glutamine hydrolyzing) (EC 6.3.4.2). Genes: pyrG (DIE28_09325, A0A1N6Z1F1)
  UTP + L-glutamine + ATP + H2O = CTP + L-glutamate + ADP + phosphate + 2 H(+) [RHEA:26426]
  UTP + NH4(+) + ATP = CTP + ADP + phosphate + 2 H(+) [RHEA:16597]
  L-glutamine + H2O = L-glutamate + NH4(+) [RHEA:15889]

Pathway: CTP biosynthesis via de novo pathway (pyrimidine metabolism) in Paracoccus thiocyanatus.
